Ubiquinone and other terpenoid-quinone biosynthesis in unclassified Oscillibacter (metagenomic species pangenome msp_1251)
Subsystem of Gut microbiome atlas model msp_1251, a genome-scale metabolic model of unclassified Oscillibacter (metagenomic species pangenome msp_1251). It holds 10 reactions.
The model file names no subsystems; reactions are grouped by the subsystem or pathway that their identifiers have in BiGG, VMH, KEGG or MetaCyc, so a group may be only a fragment of its pathway.

1. L-Tyrosine:2-oxoglutarate aminotransferase (rxn00527), EC 2.6.1.1, 2.6.1.1, 2.6.1.9, 2.6.1.5, 2.6.1.57, 2.6.1.9
   2-Oxoglutarate + L-Tyrosine ⇌ L-Glutamate + p-hydroxyphenylpyruvate  (cytosol)

2. 2-octaprenyl-6-hydroxyphenol methylase (rxn03395), EC 2.1.1.64
   S-Adenosyl-L-methionine + 2-Octaprenyl-6-hydroxyphenol → S-Adenosyl-homocysteine + H+ + 2-Octaprenyl-6-methoxyphenol  (cytosol)

3. 3-demethylubiquinone-9 3-o-methyltransferase (rxn11946), EC 2.1.1.64
   S-Adenosyl-L-methionine + 2-Octaprenyl-3-methyl-5-hydroxy-6-methoxy-1,4-benzoquinone ⇌ S-Adenosyl-homocysteine + Ubiquinone-8  (cytosol)

4. S-adenosyl-L-methionine:3-polyprenylcatechol 1-O-methyltransferase (rxn14029), EC 2.1.1.-
   S-Adenosyl-L-methionine + 3-Polyprenylcatechol ⇌ S-Adenosyl-homocysteine + 2-Polyprenyl-6-methoxyphenol  (cytosol)

5. rxn03397, EC 2.1.1.-
   S-Adenosyl-L-methionine + 2-Octaprenyl-6-methoxy-1,4-benzoquinone → S-Adenosyl-homocysteine + H+ + 2-Octaprenyl-3-methyl-6-methoxy-1,4-benzoquinone  (cytosol)

6. rxn04674, EC 2.1.1.-
   S-Adenosyl-L-methionine + Demethylphylloquinone → S-Adenosyl-homocysteine + H+ + Vitamin K1  (cytosol)

7. S-adenosyl-L-methionine:gamma-tocopherol 5-O-methyltransferase (rxn05004), EC 2.1.1.95
   S-Adenosyl-L-methionine + gamma-Tocopherol → S-Adenosyl-homocysteine + H+ + Vitamin E  (cytosol)

8. s-adenosylmethione:2-demethylmenaquinol methyltransferase (rxn06831), EC 2.1.1.-
   S-Adenosyl-L-methionine + H+ + 2dmmq7 → S-Adenosyl-homocysteine + mql7  (cytosol)

9. rxn07335, EC 2.1.1.95
   S-Adenosyl-L-methionine + delta-Tocopherol → S-Adenosyl-homocysteine + H+ + beta-Tocopherol  (cytosol)

10. 2-succinyl-5-enolpyruvyl-6-hydroxy-3-cyclohexene-1-carboxylate (rxn11702), EC 2.2.1.9
   2-Oxoglutarate + H+ + Isochorismate → CO2 + 2-Succinyl-5-enolpyruvyl-6-hydroxy-3-cyclohexene-1-carboxylate  (cytosol)